Organism: Populus trichocarpa
Source: MapMan bin assignment (PLAZA 5.0)

Genes assigned to this bin (2):
- LOC7467037 (probable lysophospholipase BODYGUARD 3)
- LOC7497523 (probable lysophospholipase BODYGUARD 3)

MapMan bin: Cell wall organisation > cutin and suberin > cutin polyester biosynthesis > lysophospholipase (BDG)
Identifier: 21.9.5.1
Parent bin: Cell wall organisation > cutin and suberin > cutin polyester biosynthesis
